Organism: Pseudooceanicola algae. Proteins placed by automatic annotation (unreviewed entries).

Sub-pathway: phenylpyruvate from prephenate
Step 1 of 1: prephenate dehydratase (EC 4.2.1.51). Genes: pheA (PSAL_023740, A0A418SIG2)
  prephenate + H(+) = 3-phenylpyruvate + CO2 + H2O [RHEA:21648]

Pathway: L-phenylalanine biosynthesis (amino-acid biosynthesis) in Pseudooceanicola algae.
